HIF-1 signaling pathway - Papio anubis (olive baboon)
KEGG pathway panu04066
Organism: Papio anubis (olive baboon) (Eukaryotes > Animals > Mammals > Primates)
Projected from a reference pathway through KEGG orthologs, so not all of it need apply to this organism.
Class: Environmental Information Processing > Signal transduction

Hypoxia-inducible factor 1 (HIF-1) is a transcription factor that functions as a master regulator of oxygen homeostasis. It consists of two subunits: an inducibly-expressed HIF-1alpha subunit and a constitutively-expressed HIF-1beta subunit. Under normoxia, HIF-1 alpha undergoes hydroxylation at specific prolyl residues which leads to an immediate ubiquitination and subsequent proteasomal degradation of the subunit. In contrast, under hypoxia, HIF-1 alpha subunit becomes stable and interacts with coactivators such as p300/CBP to modulate its transcriptional activity. Eventually, HIF-1 acts as a master regulator of numerous hypoxia-inducible genes under hypoxic conditions. The target genes of HIF-1 encode proteins that increase O2 delivery and mediate adaptive responses to O2 deprivation. Despite its name, HIF-1 is induced not only in response to reduced oxygen availability but also by other stimulants, such as nitric oxide, or various growth factors.

Interactions and regulation (reference wiring, genes placed by orthology)
* Key: -> activation, -| inhibition, => induced expression, =| repressed expression, --- binding, -+- dissociation, ..> indirect effect, -/- lost interaction, ... state change.
* IL6 -> IL6R
* IL6R -> STAT3 (indirect effect)
* STAT3 => HIF1A
* IFNG -> IFNGR1/IFNGR2
* IFNGR1/IFNGR2 -> RELA/NFKB1 (indirect effect)
* RELA/NFKB1 => HIF1A
* INS/EGF/IGF1 -> INSR group (INSR, EGFR, IGF1R, ERBB2)
* INSR group -> MAP2K1/MAP2K2; PIK3CD group (PIK3CD, PIK3CA, PIK3CB, PIK3R1, PIK3R3, PIK3R2) (indirect effect)
* MAP2K1/MAP2K2 -> MAPK3/MAPK1
* MAPK3/MAPK1 -> MKNK2/MKNK1
* MAPK3/MAPK1 -| EIF4EBP1
* MKNK2/MKNK1 -> EIF4E2/EIF4E1B/EIF4E
* EIF4EBP1 -| EIF4E2/EIF4E1B/EIF4E
* PIK3CD group -> AKT2/AKT3/AKT1
* AKT2/AKT3/AKT1 -> MTOR (indirect effect)
* MTOR -> RPS6KB2/RPS6KB1
* MTOR -| EIF4EBP1
* RPS6KB2/RPS6KB1 -> 101000688 [RP-S6e]/116272877 [RP-S6e]
* Lipopolysaccharide -> TLR4
* TLR4 -> RELA/NFKB1 (indirect effect)
* the complex of VHL + RBX1 + ELOB + ELOC -| HIF1A (ubiquitination)
* Nitric oxide -| EGLN2/EGLN1/EGLN3
* EGLN2/EGLN1/EGLN3 -> HIF1A
* Oxygen -> EGLN2/EGLN1/EGLN3
* Fe2+ -> EGLN2/EGLN1/EGLN3
* the complex of ARNT + CREBBP/EP300 + HIF1A => TIMP1; LTBR/101014795 [TNFRSF3]/116268824 [TNFRSF3]; EPO; TF; TFRC; VEGFA; FLT1; EGF; SERPINE1; ANGPT1/ANGPT2/ANGPT4; TEK; EDN1; 101019718 [NOS2]; NOS3; HMOX1; NPPA; SLC2A1; PDK1; HK3 group (HK3, HK2, HK1, HKDC1); PFKM/PFKP/PFKL; GAPDH/101015786 [GAPDH]; ALDOC group (ALDOC, ALDOB, 101012125 [ALDO], 101017948 [ALDO]); PGK1/PGK2; PFKFB3; LDHC group (LDHC, LDHAL6A, LDHB, LDHA, 101013068 [LDH], 101016963 [LDH], 101026324 [LDH], 103876889 [LDH], 116272566 [LDH]); BCL2; CDKN1A/CDKN1B; ENO2 group (ENO2, ENO3, ENO1, 101014750 [ENO1_2_3])
* Ascorbate -> EGLN2/EGLN1/EGLN3
* 2-Oxoglutarate -> EGLN2/EGLN1/EGLN3
* CYBB -> Superoxide
* Superoxide -> PLCG1/PLCG2
* PLCG1/PLCG2 -> Diacylglycerol; D-myo-Inositol 1,4,5-trisphosphate
* Diacylglycerol -> PRKCA/PRKCB/PRKCG
* PRKCA/PRKCB/PRKCG -> MTOR
* PRKCA/PRKCB/PRKCG -| EGLN2/EGLN1/EGLN3
* Calcium cation -> CAMK2B group (CAMK2B, CAMK2D, CAMK2A, CAMK2G, 116269450 [CAMK2], 116269451 [CAMK2])
* CAMK2B group -> CREBBP/EP300
* PDK1 -| PDHA2/PDHA1/PDHB (phosphorylation)

Genes
* GAPDH (100126722): glyceraldehyde-3-phosphate dehydrogenase isoform X2 [K00134; EC 1.2.1.12]
* IFNG (100126724): interferon gamma precursor [K04687]
* IGF1R (100126735): insulin-like growth factor 1 receptor isoform X1 [K05087; EC 2.7.10.1]
* IFNGR2 (100137246): interferon gamma receptor 2 precursor [K05133]
* PRKCG (100137333): protein kinase C gamma type [K19663; EC 2.7.11.13]
* AKT2 (100381179): RAC-beta serine/threonine-protein kinase [K04456; EC 2.7.11.1]
* SLC2A1 (100381181): solute carrier family 2, facilitated glucose transporter member 1 [K07299]
* IL6 (100381195): interleukin-6 precursor [K05405]
* VEGFA (100510872): vascular endothelial growth factor A isoform X1 [K05448]
* PIK3R1 (100510873): phosphatidylinositol 3-kinase regulatory subunit alpha isoform X4 [K02649]
* ANGPT2 (100997250): angiopoietin-2 isoform X2 [K05466]
* AKT3 (100997634): RAC-gamma serine/threonine-protein kinase isoform X1 [K04456; EC 2.7.11.1]
* INS (100997985): insulin isoform X2 [K04526]
* EGLN2 (100998148): egl nine homolog 2 isoform X1 [K09592; EC 1.14.11.29]
* ALDOC (100998360): fructose-bisphosphate aldolase C isoform X1 [K01623; EC 4.1.2.13]
* EIF4EBP1 (100998866): eukaryotic translation initiation factor 4E-binding protein 1 [K07205]
* STAT3 (100998929): signal transducer and activator of transcription 3 isoform X9 [K04692]
* EIF4E2 (100999012): eukaryotic translation initiation factor 4E type 2 isoform X4 [K03259]
* HIF1A (100999094): hypoxia-inducible factor 1-alpha isoform X2 [K08268]
* EDN1 (100999182): endothelin-1 [K16366]
* TFRC (100999281): transferrin receptor protein 1 [K06503]
* PFKM (100999609): ATP-dependent 6-phosphofructokinase, muscle type isoform X3 [K00850; EC 2.7.1.11]
* TF (100999642): serotransferrin [K14736]
* HMOX1 (100999853): heme oxygenase 1 [K00510; EC 1.14.14.18]
* CDKN1A (100999911): cyclin-dependent kinase inhibitor 1 [K06625]
* AKT1 (101000402): RAC-alpha serine/threonine-protein kinase isoform X1 [K04456; EC 2.7.11.1]
* 101000688: 40S ribosomal protein S6 [K02991]
* IFNGR1 (101000704): interferon gamma receptor 1 isoform X1 [K05132]
* ENO2 (101001104): gamma-enolase isoform X1 [K01689; EC 4.2.1.11]
* CDKN1B (101001461): cyclin-dependent kinase inhibitor 1B [K06624]
* PIK3CD (101002278): LOW QUALITY PROTEIN: phosphatidylinositol 4,5-bisphosphate 3-kinase catalytic subunit delta isoform [K00922; EC 2.7.1.153]
* CREBBP (101002586): CREB-binding protein isoform X5 [K04498; EC 2.3.1.48]
* PIK3R3 (101002971): phosphatidylinositol 3-kinase regulatory subunit gamma isoform X1 [K02649]
* LDHC (101003564): L-lactate dehydrogenase C chain [K00016; EC 1.1.1.27]
* EGFR (101003588): epidermal growth factor receptor isoform X1 [K04361; EC 2.7.10.1]
* MAP2K2 (101004074): dual specificity mitogen-activated protein kinase kinase 2 isoform X1 [K04369; EC 2.7.12.2]
* PLCG2 (101004091): 1-phosphatidylinositol 4,5-bisphosphate phosphodiesterase gamma-2 isoform X1 [K05859; EC 3.1.4.11]
* TEK (101004283): angiopoietin-1 receptor isoform X1 [K05121; EC 2.7.10.1]
* LDHAL6A (101004858): L-lactate dehydrogenase A-like 6A [K00016; EC 1.1.1.27]
* PIK3CA (101004976): phosphatidylinositol 4,5-bisphosphate 3-kinase catalytic subunit alpha isoform isoform X1 [K00922; EC 2.7.1.153]
* MKNK2 (101005133): MAP kinase-interacting serine/threonine-protein kinase 2 isoform X1 [K04372; EC 2.7.11.1]
* PFKFB3 (101006214): 6-phosphofructo-2-kinase/fructose-2, 6-bisphosphatase 3 isoform X1 [K01103; EC 2.7.1.105, 3.1.3.46]
* ANGPT4 (101006337): angiopoietin-4 [K05467]
* ALDOB (101006379): fructose-bisphosphate aldolase B [K01623; EC 4.1.2.13]
* FLT1 (101006510): vascular endothelial growth factor receptor 1 isoform X1 [K05096; EC 2.7.10.1]
* EGLN1 (101006704): egl nine homolog 1 isoform X1 [K09592; EC 1.14.11.29]
* MAPK3 (101006756): mitogen-activated protein kinase 3 isoform X1 [K04371; EC 2.7.11.24]
* CYBB (101006760): NADPH oxidase 2 [K21421; EC 1.-.-.-]
* ERBB2 (101007278): receptor tyrosine-protein kinase erbB-2 isoform X1 [K05083; EC 2.7.10.1]
* PDHA2 (101007903): pyruvate dehydrogenase E1 component subunit alpha, testis-specific form, mitochondrial [K00161; EC 1.2.4.1]
* MAP2K1 (101008394): dual specificity mitogen-activated protein kinase kinase 1 isoform X1 [K04368; EC 2.7.12.2]
* LDHB (101008658): L-lactate dehydrogenase B chain isoform X2 [K00016; EC 1.1.1.27]
* PIK3CB (101008699): phosphatidylinositol 4,5-bisphosphate 3-kinase catalytic subunit beta isoform isoform X1 [K00922; EC 2.7.1.153]
* ELOB (101008741): elongin-B isoform X1 [K03873]
* CAMK2B (101008925): calcium/calmodulin-dependent protein kinase type II subunit beta isoform X10 [K04515; EC 2.7.11.17]
* TLR4 (101009041): toll-like receptor 4 isoform X1 [K10160]
* MKNK1 (101009467): MAP kinase-interacting serine/threonine-protein kinase 1 isoform X3 [K04372; EC 2.7.11.1]
* PRKCB (101009865): protein kinase C beta type isoform X1 [K19662; EC 2.7.11.13]
* PIK3R2 (101009981): phosphatidylinositol 3-kinase regulatory subunit beta [K02649]
* CAMK2D (101009984): calcium/calmodulin-dependent protein kinase type II subunit delta isoform X37 [K04515; EC 2.7.11.17]
* IGF1 (101010276): insulin-like growth factor I isoform X2 [K05459]
* CAMK2A (101011087): calcium/calmodulin-dependent protein kinase type II subunit alpha isoform X1 [K04515; EC 2.7.11.17]
* MAPK1 (101012041): mitogen-activated protein kinase 1 [K04371; EC 2.7.11.24]
* RPS6KB2 (101012071): ribosomal protein S6 kinase beta-2 isoform X1 [K04688; EC 2.7.11.1]
* 101012125: fructose-bisphosphate aldolase A isoform X1 [K01623; EC 4.1.2.13]
* PLCG1 (101012165): 1-phosphatidylinositol 4,5-bisphosphate phosphodiesterase gamma-1 isoform X2 [K01116; EC 3.1.4.11]
* PDHB (101012318): pyruvate dehydrogenase E1 component subunit beta, mitochondrial [K00162; EC 1.2.4.1]
* INSR (101012351): insulin receptor [K04527; EC 2.7.10.1]
* CUL2 (101012633): cullin-2 isoform X1 [K03870]
* 101013068: LOW QUALITY PROTEIN: L-lactate dehydrogenase A chain-like [K00016; EC 1.1.1.27]
* EPO (101013171): erythropoietin [K05437]
* ANGPT1 (101013728): angiopoietin-1 isoform X1 [K05465]
* 101014750: alpha-enolase-like [K01689; EC 4.2.1.11]
* 101014795: lymphotoxin beta receptor TNFR superfamily member 3 [K03159]
* PGK1 (101015007): phosphoglycerate kinase 1 [K00927; EC 2.7.2.3]
* MTOR (101015041): serine/threonine-protein kinase mTOR isoform X2 [K07203; EC 2.7.11.1]
* 101015786: glyceraldehyde-3-phosphate dehydrogenase [K00134; EC 1.2.1.12]
* PRKCA (101016532): protein kinase C alpha type isoform X4 [K02677; EC 2.7.11.13]
* 101016963: LOW QUALITY PROTEIN: L-lactate dehydrogenase A chain-like [K00016; EC 1.1.1.27]
* RELA (101017078): transcription factor p65 isoform X1 [K04735]
* 101017948: fructose-bisphosphate aldolase A [K01623; EC 4.1.2.13]
* EGLN3 (101018094): egl nine homolog 3 [K09592; EC 1.14.11.29]
* PFKP (101018481): ATP-dependent 6-phosphofructokinase, platelet type isoform X1 [K00850; EC 2.7.1.11]
* SERPINE1 (101018874): plasminogen activator inhibitor 1 [K03982]
* 101019718: nitric oxide synthase, inducible [K13241; EC 1.14.13.39]
* CAMK2G (101019885): calcium/calmodulin-dependent protein kinase type II subunit gamma isoform X18 [K04515; EC 2.7.11.17]
* TIMP1 (101020574): metalloproteinase inhibitor 1 [K16451]
* NPPA (101020837): natriuretic peptides A isoform X3 [K12334]
* EIF4E1B (101020923): eukaryotic translation initiation factor 4E type 1B [K03259]
* PDHA1 (101021972): pyruvate dehydrogenase E1 component subunit alpha, somatic form, mitochondrial [K00161; EC 1.2.4.1]
* PGK2 (101022427): phosphoglycerate kinase 2 [K00927; EC 2.7.2.3]
* ARNT (101022512): aryl hydrocarbon receptor nuclear translocator isoform X3 [K09097]
* HK3 (101022816): hexokinase-3 isoform X1 [K00844; EC 2.7.1.1]
* ENO3 (101022987): beta-enolase isoform X2 [K01689; EC 4.2.1.11]
* VHL (101024033): von Hippel-Lindau disease tumor suppressor isoform X3 [K03871]
* ENO1 (101024366): alpha-enolase isoform X1 [K01689; EC 4.2.1.11]
* HK2 (101024623): hexokinase-2 [K00844; EC 2.7.1.1]
* RPS6KB1 (101024761): ribosomal protein S6 kinase beta-1 isoform X1 [K04688; EC 2.7.11.1]
* IL6R (101024850): interleukin-6 receptor subunit alpha [K05055]
* NOS3 (101024888): LOW QUALITY PROTEIN: nitric oxide synthase, endothelial [K13242; EC 1.14.13.39]
* HK1 (101025527): hexokinase-1 isoform X2 [K00844; EC 2.7.1.1]
* PFKL (101025579): ATP-dependent 6-phosphofructokinase, liver type [K00850; EC 2.7.1.11]
* RBX1 (101025661): E3 ubiquitin-protein ligase RBX1 isoform X1 [K03868; EC 2.3.2.32]
* BCL2 (101026183): apoptosis regulator Bcl-2 isoform X3 [K02161]
* 101026324: L-lactate dehydrogenase A-like 6B [K00016; EC 1.1.1.27]
* ELOC (101026337): elongin-C isoform X1 [K03872]
* PDK1 (101026361): pyruvate dehydrogenase (acetyl-transferring) kinase isozyme 1, mitochondrial isoform X1 [K12077; EC 2.7.11.2]
* EGF (101026665): LOW QUALITY PROTEIN: pro-epidermal growth factor [K04357]
* HKDC1 (101026703): hexokinase HKDC1 isoform X2 [K00844; EC 2.7.1.1]
* NFKB1 (101026781): nuclear factor NF-kappa-B p105 subunit isoform X6 [K02580]
* EP300 (101027061): histone acetyltransferase p300 isoform X1 [K04498; EC 2.3.1.48]
* 103876889: LOW QUALITY PROTEIN: L-lactate dehydrogenase A chain-like [K00016; EC 1.1.1.27]
* EPAS1 (103876915): endothelial PAS domain-containing protein 1 [K09095]
* LDHA (103877626): L-lactate dehydrogenase A chain isoform X1 [K00016; EC 1.1.1.27]
* EIF4E (103884511): eukaryotic translation initiation factor 4E isoform X1 [K03259]
* LTBR (116268823): tumor necrosis factor receptor superfamily member 3 isoform X1 [K03159]
* 116268824: lymphotoxin beta receptor TNFR superfamily member 3 [K03159]
* 116269450: calcium/calmodulin-dependent protein kinase type II subunit gamma-like isoform X1 [K04515; EC 2.7.11.17]
* 116269451: calcium/calmodulin-dependent protein kinase type II subunit gamma-like isoform X1 [K04515; EC 2.7.11.17]
* 116272566: L-lactate dehydrogenase A-like 6B [K00016; EC 1.1.1.27]
* 116272877: 40S ribosomal protein S6 [K02991]

Compounds on the reference map, across all species
ATP; Oxygen; Pyruvate; Acetyl-CoA; 2-Oxoglutarate; D-Glucose; Ascorbate; Calcium cation; Diacylglycerol; (S)-Lactate; Lipopolysaccharide; Nitric oxide; Superoxide; D-myo-Inositol 1,4,5-trisphosphate; Fe2+

Related pathways
* Citrate cycle (TCA cycle); MAPK signaling pathway; Calcium signaling pathway; Ubiquitin mediated proteolysis; mTOR signaling pathway; PI3K-Akt signaling pathway; VEGF signaling pathway
